Organism: Winogradskyella sediminis. Proteins placed by automatic annotation (unreviewed entries).

Sub-pathway: 5-aminolevulinate from L-glutamyl-tRNA(Glu)
Step 1 of 2: glutamyl-tRNA reductase (EC 1.2.1.70). Genes: hemA (SAMN04489797_1668, A0A1H1SG57)
  (S)-4-amino-5-oxopentanoate + tRNA(Glu) + NADP(+) = L-glutamyl-tRNA(Glu) + NADPH + H(+) [RHEA:12344]
Step 2 of 2: glutamate-1-semialdehyde 2,1-aminomutase (EC 5.4.3.8). Genes: hemL (SAMN04489797_2144, A0A1H1U5S7)
  (S)-4-amino-5-oxopentanoate = 5-aminolevulinate [RHEA:14265]

Sub-pathway: coproporphyrinogen-III from 5-aminolevulinate
Step 1 of 4: porphobilinogen synthase (EC 4.2.1.24). Genes: SAMN04489797_1661 (A0A1H1SFT7)
  2 5-aminolevulinate = porphobilinogen + 2 H2O + H(+) [RHEA:24064]
Step 4 of 4: uroporphyrinogen decarboxylase (EC 4.1.1.37). Genes: hemE (SAMN04489797_1666, A0A1H1SGL4)
  uroporphyrinogen III + 4 H(+) = coproporphyrinogen III + 4 CO2 [RHEA:19865]

Sub-pathway: protoporphyrinogen-IX from coproporphyrinogen-III (AdoMet route)
Step 1 of 1: coproporphyrinogen dehydrogenase (EC 1.3.98.3). Genes: SAMN04489797_0574 (A0A1H1NDG6)
  coproporphyrinogen III + 2 S-adenosyl-L-methionine = protoporphyrinogen IX + 2 5'-deoxyadenosine + 2 L-methionine + 2 CO2 [RHEA:15425]

Sub-pathway: protoporphyrin-IX from protoporphyrinogen-IX
Step 1 of 1. Genes: SAMN04489797_1677 (A0A1H1SH90)
  protoporphyrinogen IX + 3 A = protoporphyrin IX + 3 AH2 [RHEA:62000]

Pathway: protoporphyrin-IX biosynthesis (porphyrin-containing compound metabolism) in Winogradskyella sediminis.
